EMBL GEMs Luteimonas abyssi XH031: Cysteine Metabolism
Organism: Luteimonas abyssi XH031
12 reactions and 13 genes.
The model file names no subsystems; reactions are grouped by the subsystem or pathway that their identifiers have in BiGG, VMH, KEGG or MetaCyc, so a group may be only a fragment of its pathway.

- Cys-Gly + H2O → L-Cysteine + Glycine in the cytosol. Alanyl aminopeptidase (cys-gly) (EC 3.4.13.18), encoded by WP_058833736.1 or WP_082672663.1.
- O-Acetyl-L-serine + Reduced thioredoxin + Thiosulfate ⇌ Acetate + L-Cysteine + H+ + Sulfite + Oxidized thioredoxin in the cytosol. Cysteine synthase  Thiosulfate (EC 2.5.1.47, 2.5.1.49, 4.2.99.8), encoded by WP_058834009.1.
- ATP + GTP + H2O + Sulfate → Adenosine 5'-phosphosulfate + GDP + Phosphate + Diphosphate in the cytosol. Sulfate adenyltransferase (EC 2.7.7.4), encoded by WP_058835385.1.
- Adenosine 5'-phosphosulfate + ATP → ADP + H+ + 3'-Phosphoadenylyl sulfate in the cytosol. Adenylyl-sulfate kinase (EC 2.7.1.25), encoded by WP_058836658.1.
- 3'-Phosphoadenylyl sulfate + Reduced thioredoxin → 2 H+ + Adenosine 3',5'-bisphosphate + Sulfite + Oxidized thioredoxin in the cytosol. Phosphoadenylyl-sulfate reductase (thioredoxin) (EC 1.8.4.8), encoded by WP_058833525.1 or WP_058834102.1 or (WP_058833525.1 and WP_058834102.1) or (WP_058834102.1 and WP_058834287.1).
- H2O + Adenosine 3',5'-bisphosphate → AMP + Phosphate in the cytosol. 3',5'-bisphosphate nucleotidase (EC 3.1.3.7), encoded by WP_058835468.1.
- Glutaredoxin (reduced) + 3'-Phosphoadenylyl sulfate → Glutaredoxin (oxidized) + 2 H+ + Adenosine 3',5'-bisphosphate + Sulfite in the cytosol. Phosphoadenylyl-sulfate reductase (glutaredoxin) (EC 1.8.4.8), encoded by WP_058834102.1 or WP_058835228.1 or WP_058835270.1 or (WP_058834102.1 and WP_058835228.1) or (WP_058834102.1 and WP_058835270.1).
- Acetyl-CoA + L-Serine ⇌ O-Acetyl-L-serine + CoA in the cytosol. Serine O-acetyltransferase (EC 2.3.1.30), encoded by WP_058835418.1.
- O-Acetyl-L-serine + Hydrogen sulfide → Acetate + L-Cysteine + H+ in the cytosol. Cysteine synthase (EC 2.5.1.65), encoded by WP_058834009.1.
- O-Acetyl-L-serine + Hydrogen sulfide → Acetate + L-Cysteine in the cytosol. Cysteine synthase (EC 2.5.1.47, 2.5.1.65), encoded by WP_058834009.1.
- O-Acetyl-L-serine + Thiosulfate → Acetate + S-Sulfo-L-cysteine in the cytosol. O-acetyl-L-serine sulfhydrylase (EC 2.5.1.47), encoded by WP_058834009.1 or WP_058834647.1.
- 2 Reduced glutathione + S-Sulfo-L-cysteine → L-Cysteine + Oxidized glutathione + H+ + Sulfite in the cytosol. S-sulfo-L-cysteine sulfite lyase, no gene assigned.

Genes: WP_058836658.1, WP_058834009.1, WP_058833736.1, WP_082672663.1, WP_058835468.1, WP_058833525.1, WP_058834102.1, WP_058834287.1, WP_058835228.1, WP_058835270.1, WP_058835385.1, WP_058835418.1, WP_058834647.1